# Cellular respiration > oxidative phosphorylation > NADH dehydrogenase complex > module P (proton translocation) > component ND6/NQO10

Organism: Lupinus albus
Source: MapMan bin assignment (PLAZA 5.0)

Genes assigned to this bin (4):
Lalb_Chr00c21g0406031, Lalb_Chr00c39g0409031, Lalb_Chr00c39g0409211, Lalb_Chr00c51g0413121

Identifier: 2.4.1.3.7
Parent bin: Cellular respiration > oxidative phosphorylation > NADH dehydrogenase complex > module P (proton translocation)
